Organism: Lactiplantibacillus plantarum WCFS1. Proteins placed by automatic annotation (unreviewed entries).

Sub-pathway: chorismate from D-erythrose 4-phosphate and phosphoenolpyruvate
Step 4 of 7: shikimate dehydrogenase (NADP(+)) (EC 1.1.1.25). Genes: aroD1 (lp_1084, F9UMQ0)
  shikimate + NADP(+) = 3-dehydroshikimate + NADPH + H(+) [RHEA:17737]
Step 4 of 7: shikimate dehydrogenase (NADP(+)) (EC 1.1.1.25); quinate/shikimate dehydrogenase [NAD(P)(+)] (EC 1.1.1.282); quinate/shikimate dehydrogenase (NAD(+)) (EC 1.1.1.24). Genes: aroD4 (lp_3499, F9UUG5)
  shikimate + NADP(+) = 3-dehydroshikimate + NADPH + H(+) [RHEA:17737]
  shikimate + NAD(+) = 3-dehydroshikimate + NADH + H(+) [RHEA:17741]
  L-quinate + NAD(+) = 3-dehydroquinate + NADH + H(+) [RHEA:22364]
Step 4 of 7: shikimate dehydrogenase (NADP(+)) (EC 1.1.1.25); quinate/shikimate dehydrogenase [NAD(P)(+)] (EC 1.1.1.282); quinate/shikimate dehydrogenase (NAD(+)) (EC 1.1.1.24). Genes: aroD2 (lp_3494, F9UUG0), aroD3 (lp_3498, F9UUG4)
  shikimate + NADP(+) = 3-dehydroshikimate + NADPH + H(+) [RHEA:17737]
  L-quinate + NAD(+) = 3-dehydroquinate + NADH + H(+) [RHEA:22364]
  shikimate + NAD(+) = 3-dehydroshikimate + NADH + H(+) [RHEA:17741]
Step 5 of 7: shikimate kinase (EC 2.7.1.71). Genes: aroI (lp_2033, F9UPZ0)
  shikimate + ATP = 3-phosphoshikimate + ADP + H(+) [RHEA:13121]

Pathway: chorismate biosynthesis (metabolic intermediate biosynthesis) in Lactiplantibacillus plantarum WCFS1.
